Pathway: Phosphotransferase system (PTS) - Noviluteimonas caseinilytica
KEGG pathway lcas02060
Organism: Noviluteimonas caseinilytica (Prokaryotes > Bacteria > other Gammaproteobacteria > Noviluteimonas)
Genes are placed on KEGG's reference pathway by orthology. The organism may not use every step.
Class: Environmental Information Processing > Membrane transport

## Interactions and regulation (reference wiring, genes placed by orthology)
Key: -> activation, -| inhibition, => induced expression, =| repressed expression, --- binding, -+- dissociation, ..> indirect effect, -/- lost interaction, ... state change.
ptsI -> ptsH (phosphorylation)
ptsH -> LYSCAS_18520 [manXa] (phosphorylation)
LYSCAS_18520 [manXa] is linked to D-Mannose 6-phosphate (relation type not given)
D-Mannose is linked to LYSCAS_18520 [manXa] (relation type not given)
Nitrogen is linked to ptsN (relation type not given)

## Genes
ptsI (LYSCAS_18500): phosphoenolpyruvate-protein phosphotransferase [K08483; EC 2.7.3.9]
ptsH (LYSCAS_18510): phosphocarrier protein HPr [K02784]
LYSCAS_18520: hypothetical protein [K02793; EC 2.7.1.191]
ptsN (LYSCAS_18550): PTS fructose transporter subunit IIA [K02806; EC 2.7.1.-]
